Alpha-ribazole biosynthesis in Fontibacillus phaseoli

Class: Nucleoside biosynthesis. Proteins placed by automatic annotation (unreviewed entries).

Sub-pathway: alpha-ribazole from 5,6-dimethylbenzimidazole
Step 1 of 2: nicotinate-nucleotide--dimethylbenzimidazole phosphoribosyltransferase (EC 2.4.2.21). Genes: cobT (DFP94_10386, A0A369BFP1)
  5,6-dimethylbenzimidazole + nicotinate beta-D-ribonucleotide = alpha-ribazole 5'-phosphate + nicotinate + H(+) [RHEA:11196]
